One subsystem of Gut microbiome atlas model msp_0061, a genome-scale metabolic model of Bacteroides congonensis (metagenomic species pangenome msp_0061): 22 reactions.
The model file names no subsystems; reactions are grouped by the subsystem or pathway that their identifiers have in BiGG, VMH, KEGG or MetaCyc, so a group may be only a fragment of its pathway.

reaction | equation | compartment | EC | gene rule | PMID
2-Oxoglutaramate amidohydrolase | H2O + 2-Oxoglutaramate => NH3 + 2-Oxoglutarate | cytosol | 3.5.1.3 | - | -
L-Glutamate:NADP+ oxidoreductase (transaminating) | NADPH + 2-Oxoglutarate + L-Glutamine + H+ => NADP + 2 L-Glutamate | cytosol | 1.4.1.13 | - | -
L-Glutamate:ammonia ligase (ADP-forming) | ATP + NH3 + L-Glutamate => ADP + Phosphate + L-Glutamine + H+ | cytosol | 6.3.1.2 | - | -
L-Glutamine amidohydrolase | H2O + L-Glutamine => NH3 + L-Glutamate | cytosol | 3.5.1.2, 3.5.1.38, 6.3.5.5 | - | -
L-Glutamate 1-carboxy-lyase | L-Glutamate + H+ => CO2 + GABA | cytosol | 4.1.1.15, 4.1.1.19 | - | -
4-Aminobutanoate:2-oxoglutarate aminotransferase | 2-Oxoglutarate + GABA <=> L-Glutamate + 4-Oxobutanoate | cytosol | 2.6.1.19 | - | -
L-Aspartate:2-oxoglutarate aminotransferase | 2-Oxoglutarate + L-Aspartate <=> L-Glutamate + Oxaloacetate | cytosol | 2.6.1.1 | - | -
L-1-Pyrroline-5-carboxylate:NAD+ oxidoreductase | NADH + L-Glutamate + H+ => 2 H2O + NAD + 1-Pyrroline-5-carboxylate | cytosol | 1.5.1.12 | - | -
L-1-Pyrroline-5-carboxylate:NAD+ oxidoreductase | NADPH + L-Glutamate + H+ => 2 H2O + NADP + 1-Pyrroline-5-carboxylate | cytosol | 1.5.1.12 | - | -
L-aspartate:L-glutamine amido-ligase (AMP-forming) | H2O + ATP + L-Aspartate + L-Glutamine => PPi + AMP + L-Glutamate + L-Asparagine | cytosol | 6.3.5.4 | - | -
L-Asparagine amidohydrolase | H2O + L-Asparagine => NH3 + L-Aspartate | cytosol | 3.5.1.1, 3.5.1.38 | - | -
L-Aspartic acid:oxygen oxidoreductase (deaminating) | H2O + O2 + L-Aspartate => NH3 + H2O2 + Oxaloacetate | cytosol | 1.4.3.2, 1.4.3.16 | - | -
L-Aspartate 4-carboxy-lyase | L-Aspartate + H+ => CO2 + L-Alanine | cytosol | 4.1.1.12 | - | -
L-Aspartate:ammonia ligase (AMP-forming) | ATP + NH3 + L-Aspartate => PPi + AMP + L-Asparagine | cytosol | 6.3.1.1 | - | -
L-Aspartate ammonia-lyase | L-Aspartate => NH3 + Fumarate | cytosol | 3.5.1.38, 4.3.1.1 | - | -
L-Citrulline:L-aspartate ligase (AMP-forming) | ATP + L-Aspartate + Citrulline <=> PPi + AMP + L-Argininosuccinate | cytosol | 6.3.4.5 | - | -
N-(L-Argininosuccinate) arginie-lyase | L-Argininosuccinate => L-Arginine + Fumarate | cytosol | 4.3.2.1 | - | -
L-Glutamine:D-fructose-6-phosphate aminotransferase (hexose | L-Glutamine + D-fructose-6-phosphate => L-Glutamate + D-Glucosamine phosphate | cytosol | 2.6.1.16 | - | -
L-Glutamate:NAD+ oxidoreductase (deaminating) | NADH + NH3 + 2-Oxoglutarate + H+ => H2O + NAD + L-Glutamate | cytosol | 1.4.1.2, 1.4.1.3, 1.4.1.4 | - | -
L-Glutamate:NADP+ oxidoreductase (deaminating) | NADPH + NH3 + 2-Oxoglutarate + H+ => H2O + NADP + L-Glutamate | cytosol | 1.4.1.3, 1.4.1.4 | - | -
2-Oxosuccinamate amidohydrolase | H2O + 2-Oxosuccinamate => NH3 + Oxaloacetate | cytosol | 3.5.1.3 | - | -
L-Alanine:NAD+ oxidoreductase (deaminating) | NADH + NH3 + Pyruvate + H+ => H2O + NAD + L-Alanine | cytosol | 1.4.1.1 | - | -

Subsystem: Alanine, aspartate and glutamate metabolism